A KEGG organism pathway
Organism: Gymnodraco acuticeps (Eukaryotes > Animals > Fishes > other Teleostei)
Genes are placed on KEGG's reference pathway by orthology. The organism may not use every step.

## Genes
ampd1 (117532828): AMP deaminase [K01490; EC 3.5.4.6]
ampd3a (117533280): AMP deaminase [K01490; EC 3.5.4.6]
ampd2b (117542035): AMP deaminase [K01490; EC 3.5.4.6]
117547400: AMP deaminase [K01490; EC 3.5.4.6]
117551079: AMP deaminase [K01490; EC 3.5.4.6]
ampd3b (117554969): AMP deaminase [K01490; EC 3.5.4.6]
atp1a3a (117536635): sodium/potassium-transporting ATPase subunit alpha-3a [K01539; EC 7.2.2.13]
117539352: sodium/potassium-transporting ATPase subunit alpha-1 [K01539; EC 7.2.2.13]
117539354: sodium/potassium-transporting ATPase subunit alpha-1 [K01539; EC 7.2.2.13]
atp1a2a (117540918): sodium/potassium-transporting ATPase subunit alpha-2 [K01539; EC 7.2.2.13]
atp1a3b (117549604): sodium/potassium-transporting ATPase subunit alpha-3b isoform X1 [K01539; EC 7.2.2.13]
atp1b2b (117534133): sodium/potassium-transporting ATPase subunit beta-2b [K01540]
atp1b1b (117539345): sodium/potassium-transporting ATPase subunit beta-1b [K01540]
atp1b4 (117543496): protein ATP1B4 [K01540]
117545500: sodium/potassium-transporting ATPase subunit beta-3-like [K01540]
117556879: sodium/potassium-transporting ATPase subunit beta-3-like [K01540]
117561562: sodium/potassium-transporting ATPase subunit beta-233-like [K01540]
eno1a (117541917): enolase 1a, (alpha) isoform X1 [K01689; EC 4.2.1.11]
117545362: gamma-enolase-like [K01689; EC 4.2.1.11]
eno2 (117545373): gamma-enolase [K01689; EC 4.2.1.11]
eno1b (117548151): enolase 1b, (alpha) [K01689; EC 4.2.1.11]
117551816: gamma-enolase-like [K01689; EC 4.2.1.11]
117533821: LOW QUALITY PROTEIN: disheveled-associated activator of morphogenesis 1-like [K04512]
117536280: disheveled-associated activator of morphogenesis 1-like isoform X1 [K04512]
daam2 (117549906): disheveled-associated activator of morphogenesis 2 isoform X1 [K04512]
thbs4a (117536040): thrombospondin-4a isoform X1 [K04659]
thbs2a (117536862): thrombospondin-2 [K04659]
117544024: thrombospondin-2-like [K04659]
comp (117544212): cartilage oligomeric matrix protein [K04659]
117546060: thrombospondin-4-B-like [K04659]
dcn (117559165): decorin [K04660]
117548768: laminin, alpha 1/2 [K05637]
117534596: actin, cytoplasmic 1-like [K05692]
117534604: actin, cytoplasmic 1 [K05692]
117534613: actin, cytoplasmic 1-like [K05692]
117534622: actin, cytoplasmic 1-like [K05692]
117535013: actin beta/gamma 1 [K05692]
actb1 (117556245): actin, cytoplasmic 1 [K05692]
117536769: vinculin-like isoform X1 [K05700]
117543268: vinculin isoform X1 [K05700]
fn1a (117553351): fibronectin 1a isoform X1 [K05717]
itgb1a (117550231): integrin beta-1a isoform X1 [K05719]
117553685: integrin beta-1-like [K05719]
117558720: integrin beta-1-like [K05719]
myl1 (117538364): myosin light chain 1 [K05738]
diaph2 (117541060): diaphanous 2 [K05741]
tnnc1b (117541492): troponin C type 1b (slow) [K05865]
tnnc1a (117543051): troponin C type 1a (slow) [K05865]
sptan1 (117547289): spectrin alpha, non-erythrocytic (fodrin) [K06114]
sptbn4a (117552949): spectrin beta, non-erythrocytic 1/4/5 [K06115]
sptbn1 (117553450): spectrin beta, non-erythrocytic 1/4/5 [K06115]
117555630: spectrin beta, non-erythrocytic 1/4/5 [K06115]
sptbn5 (117557854): spectrin beta, non-erythrocytic 1/4/5 [K06115]
117534517: collagen type I alpha [K06236]
col1a1b (117547364): LOW QUALITY PROTEIN: collagen, type I, alpha 1b [K06236]
col1a2 (117562871): collagen alpha-2(I) chain [K06236]
117546028: LOW QUALITY PROTEIN: collagen alpha-5(IV) chain-like [K06237]
117546029: LOW QUALITY PROTEIN: collagen alpha-6(IV) chain-like [K06237]
117552564: collagen alpha-4(IV) chain-like [K06237]
col4a2 (117556853): collagen alpha-2(IV) chain isoform X1 [K06237]
col4a1 (117556854): collagen alpha-1(IV) chain [K06237]
117562420: collagen alpha-3(IV) chain-like [K06237]
117536437: LOW QUALITY PROTEIN: collagen alpha-6(VI) chain-like [K06238]
col6a4a (117536440): collagen alpha-6(VI) chain isoform X1 [K06238]
col6a3 (117536998): LOW QUALITY PROTEIN: uncharacterized protein col6a3 [K06238]
col6a1 (117556620): collagen alpha-1(VI) chain [K06238]
col6a2 (117556630): collagen alpha-2(VI) chain [K06238]
117556831: collagen alpha-2(VI) chain-like [K06238]
agrn (117532844): agrin [K06254]
tln1 (117534874): LOW QUALITY PROTEIN: talin-1 [K06271]
tln2a (117556692): talin-2a isoform X1 [K06271]
tln2b (117557675): talin-2 isoform X1 [K06271]
zyx (117547995): zyxin [K06273]
itga1 (117551245): integrin alpha-1 [K06480]
itga2.2 (117561281): integrin alpha-2 [K06481]
itga3b (117545138): integrin alpha-3b [K06482]
itga4 (117544493): LOW QUALITY PROTEIN: integrin alpha-4 [K06483]
itga5 (117542227): LOW QUALITY PROTEIN: integrin alpha-5 [K06484]
117557422: integrin alpha-5-like [K06484]
117532743: integrin alpha-6-like isoform X1 [K06485]
itga6a (117544430): integrin alpha-6 [K06485]
itgb3b (117544911): integrin beta-3b isoform X1 [K06493]
itgb3a (117548627): integrin beta-3a [K06493]
itgb4 (117533136): integrin beta-4 [K06525]
itga7 (117534196): integrin alpha-7 isoform X1 [K06583]
itga8 (117554091): integrin alpha-8 [K06584]
itga9 (117542172): integrin alpha-9 [K06585]
itga10 (117541013): integrin alpha-10 [K06586]
117532977: integrin alpha 11 [K06587]
itga11a (117549382): integrin alpha-11a [K06587]
itgb5 (117538090): LOW QUALITY PROTEIN: integrin beta-5 [K06588]
itgb6 (117549308): integrin beta-6 [K06589]
itgb8 (117562857): LOW QUALITY PROTEIN: integrin beta-8 [K06591]
fbn1 (117549257): fibrillin-1 [K06825]
nid2a (117546730): nidogen-2 isoform X1 [K06826]
117553402: nidogen-1-like [K06826]
nid1a (117553461): nidogen-1 [K06826]
dsc2l (117558456): desmocollin 2 [K07601]
117541085: vimentin A2-like [K07606]
117547990: vimentin-like [K07606]
117533151: desmin [K07610]
desma (117538349): desmin [K07610]
lmnb1 (117536917): lamin B [K07611]
lmnb2 (117558776): lamin B [K07611]
bgnb (117545988): biglycan [K08118]
col9a1a (117535720): LOW QUALITY PROTEIN: collagen, type IX, alpha 1a [K08131]
col9a1b (117536854): collagen, type IX, alpha 1b isoform X1 [K08131]
col9a3 (117543083): collagen alpha-3(IX) chain [K08131]
col9a2 (117559967): collagen alpha-2(IX) chain [K08131]
117542903: calpain-3 [K08573; EC 3.4.22.54]
capn3a (117549038): calpain-3 [K08573; EC 3.4.22.54]
capn3b (117555691): calpain-3 [K08573; EC 3.4.22.54]
ank2a (117543398): ankyrin-2 [K09255]
117560808: LOW QUALITY PROTEIN: ankyrin-3-like [K09259]
tpm3 (117537053): tropomyosin alpha-3 chain [K09290]
117557011: tropomyosin alpha-4 chain-like [K09290]
117539026: cysteine and glycine-rich protein 2 [K09377]
csrp1b (117539587): cysteine and glycine-rich protein 1b [K09377]
csrp1a (117541984): cysteine and glycine-rich protein 1a [K09377]
csrp3 (117549251): cysteine and glycine-rich protein 3 isoform X1 [K09377]
117533591: junction plakoglobin-like [K10056]
jupa (117561674): junction plakoglobin a [K10056]
myl2b (117539054): myosin, light chain 2b, regulatory, cardiac, slow [K10351]
myl2a (117561898): myosin regulatory light chain 2, ventricular/cardiac muscle isoform [K10351]
myh11a (117537244): LOW QUALITY PROTEIN: myosin-11a [K10352]
117537882: myosin-9-like isoform X1 [K10352]
117537959: myosin-10 isoform X1 [K10352]
117556483: myosin-9-like [K10352]
117557158: myosin-11-like isoform X1 [K10352]
117557363: myosin-9-like [K10352]
117544084: actin, alpha skeletal muscle [K10354]
117537162: LOW QUALITY PROTEIN: F-actin-capping protein subunit alpha-2-like [K10364]
117539591: F-actin-capping protein subunit alpha-1 isoform X1 [K10364]
capza1b (117540687): F-actin-capping protein subunit alpha-1b [K10364]
capzb (117551082): F-actin-capping protein subunit beta isoform X1 [K10365]
dmd (117546588): dystrophin [K10366]
tmod4 (117546804): tropomodulin [K10370]
tmod2 (117549366): tropomodulin [K10370]
tmod1 (117561268): tropomodulin [K10370]
117539588: troponin I, slow skeletal muscle [K10371]
tnni1a (117541937): troponin I, slow skeletal muscle [K10371]
tnni4b.3 (117547824): troponin I, slow skeletal muscle [K10371]
tnni4b.1 (117547825): troponin I, slow skeletal muscle [K10371]
117547826: troponin I, slow skeletal muscle [K10371]
117547827: troponin I, slow skeletal muscle [K10371]
117547939: troponin I, slow skeletal muscle [K10371]
tnni1c (117557661): troponin I, slow skeletal muscle [K10371]
117556693: tropomyosin alpha-1 chain-like isoform X1 [K10373]
tpm1 (117557637): tropomyosin alpha-1 chain isoform X1 [K10373]
117534877: tropomyosin beta chain isoform X1 [K10374]
tpm4a (117541108): tropomyosin 4a isoform X1 [K10375]
tpm4b (117541758): tropomyosin 4b isoform X1 [K10375]
117558421: desmoplakin-like [K10381]
117554912: plectin [K10388]
pleca (117559313): plectin [K10388]
trim54 (117535929): LOW QUALITY PROTEIN: tripartite motif-containing protein 54 [K10653]
trim55b (117536447): tripartite motif-containing protein 55b isoform X1 [K10654]
trim101 (117558737): tripartite motif containing 101 isoform X1 [K10654]
trim63b (117536984): E3 ubiquitin-protein ligase TRIM63 [K10655; EC 2.3.2.27]
117547730: troponin C, skeletal muscle [K12042]
tnnc2 (117547732): troponin C, skeletal muscle [K12042]
117539585: troponin T, cardiac muscle isoforms-like isoform X1 [K12045]
tnnt2a (117541992): troponin T type 2a (cardiac) isoform X1 [K12045]
tnnt2d (117547830): troponin T2d, cardiac [K12045]
tnnt2c (117552432): troponin T2c, cardiac [K12045]
tnnt2e (117558232): troponin T2e, cardiac [K12045]
acta1b (117551390): actin alpha 1, skeletal muscle b [K12314]
acta1a (117555245): actin alpha 1, skeletal muscle a [K12314]
117563073: actin, alpha cardiac muscle [K12314]
mybpc1 (117559170): myosin-binding protein C, slow-type [K12557]
mybpc2b (117544926): myosin-binding protein C, fast-type [K12558]
mybpc2a (117548672): myosin-binding protein C, fast-type [K12558]
sgcd (117550625): delta-sarcoglycan [K12563]
sgcg (117551770): gamma-sarcoglycan [K12564]
sgca (117547360): alpha-sarcoglycan [K12565]
sgcb (117555038): beta-sarcoglycan [K12566]
117539376: titin-like [K12567; EC 2.7.11.1]
ttn.1 (117554724): LOW QUALITY PROTEIN: titin [K12567; EC 2.7.11.1]
mybpc3 (117546808): myosin-binding protein C, cardiac-type [K12568]
emd (117541501): emerin [K12569]
117543222: lamin-A-like [K12641]
lmnl3 (117554628): lamin L3 isoform X1 [K12641]
117559303: lamin-A-like isoform X1 [K12641]
pkp2 (117535962): plakophilin 2 [K12642]
myl13 (117558396): myosin, light chain 13 [K12749]
cmlc1 (117538892): cardiac myosin light chain-1 [K12750]
myl7 (117560275): myosin regulatory light chain 2, atrial isoform [K12754]
myl9b (117533412): myosin regulatory light polypeptide 9b [K12755]
mylpfb (117545032): myosin light chain, phosphorylatable, fast skeletal muscle b [K12758]
mylpfa (117548336): myosin light chain, phosphorylatable, fast skeletal muscle a [K12758]
elna (117552234): elastin [K14211]
fhl1a (117537613): four and a half LIM domains protein 1a isoform X1 [K14365]
117540035: four and a half LIM domains protein 1-like [K14365]
117539334: four and a half LIM domains protein 2-like [K14380]
fhl2a (117544620): four and a half LIM domains protein 2a [K14380]
117553687: syndecan-2-B-like [K16336]
sdc3 (117562934): syndecan 3 [K16337]
sdc4 (117553468): syndecan 4 [K16338]
117556785: syndecan 4 [K16338]
thbs1b (117549253): thrombospondin-1 [K16857]
117550137: thrombospondin-1-like isoform X1 [K16857]
117542964: fibulin-2-like [K17307]
fbln1 (117547884): fibulin-1 isoform X1 [K17307]
117558279: fibulin-1-like isoform X1 [K17307]
117558384: LOW QUALITY PROTEIN: obscurin-like [K17531; EC 2.7.11.1]
obscna (117559687): obscurin [K17531; EC 2.7.11.1]
117532753: LOW QUALITY PROTEIN: myosin-7-like [K17751]
neb (117549652): nebulin [K18267]
syne1a (117537524): nesprin-1 [K19326]
117534684: SUN domain-containing protein 1/2 [K19347]
sun1 (117548373): SUN domain-containing protein 1/2 [K19347]
lbr (117536587): delta(14)-sterol reductase LBR isoform X1 [K19532; EC 1.3.1.70]
col11a2 (117535284): collagen type V/XI/XXIV/XXVII, alpha [K19721]
117537059: collagen type V/XI/XXIV/XXVII, alpha [K19721]
117542123: collagen type V/XI/XXIV/XXVII, alpha [K19721]
col24a1 (117542448): collagen type V/XI/XXIV/XXVII, alpha [K19721]
col11a1a (117543596): collagen type V/XI/XXIV/XXVII, alpha [K19721]
col5a3a (117548845): collagen type V/XI/XXIV/XXVII, alpha [K19721]
col5a2a (117549495): collagen type V/XI/XXIV/XXVII, alpha [K19721]
col27a1b (117552062): collagen type V/XI/XXIV/XXVII, alpha [K19721]
117555331: collagen type V/XI/XXIV/XXVII, alpha [K19721]
117560206: collagen type V/XI/XXIV/XXVII, alpha [K19721]
col5a1 (117561539): collagen type V/XI/XXIV/XXVII, alpha [K19721]
si:ch211-196i2.1 (117562354): collagen type V/XI/XXIV/XXVII, alpha [K19721]
pdlim5b (117541395): PDZ and LIM domain protein 5b isoform X1 [K19867]
ldb3b (117544238): LIM domain-binding protein 3b isoform X1 [K19867]
117553448: LIM domain-binding protein 3-like [K19867]
pdlim7 (117556957): PDZ and LIM domain protein 7 isoform X1 [K19867]
pdlim5a (117558659): PDZ and LIM domain protein 5a isoform X1 [K19867]
117546982: LOW QUALITY PROTEIN: palladin-like [K19875]
zmp:0000000930 (117540800): telethonin [K19879]
tcap (117548691): telethonin [K19879]
actn3b (117555504): alpha-actinin-3b [K21073]
actn2b (117560936): alpha-actinin-2b isoform X1 [K21073]
117559436: ankyrin repeat domain-containing protein 1-like [K21433]
ankrd1a (117562708): ankyrin repeat domain-containing protein 1 [K21433]
117538249: ankyrin repeat domain-containing protein 2 [K21434]
syne3 (117551461): nesprin-3 [K21761]
mypn (117552418): myopalladin [K22028]
lmod1b (117534159): leiomodin [K22030]
lmod2b (117535978): leiomodin [K22030]
lmod3 (117542988): leiomodin [K22030]
117554474: leiomodin [K22030]
sspn (117545681): sarcospan [K22194]
117541116: fibrillin 2/3 [K23342]
pdlim4 (117534290): PDZ and LIM domain protein 4 [K23353]
pdlim1 (117552596): PDZ and LIM domain protein 1 [K23353]
117556075: PDZ and LIM domain protein 3-like [K23353]
pdlim2 (117561164): PDZ and LIM domain protein 2 isoform X1 [K23353]
sptbn2 (117535623): spectrin beta, non-erythrocytic 2 [K23932]
fmnl3 (117541867): formic-like protein [K23957]
fmnl1a (117548880): formic-like protein [K23957]
117553551: formic-like protein [K23957]
fmnl2a (117556868): formic-like protein [K23957]
117557414: formic-like protein [K23957]
inf2 (117550195): inverted formin-2 [K23958]
snta1 (117534238): alpha-syntrophin [K24063]
sntb2 (117553233): beta-syntrophin [K24064]
sntb1 (117553745): beta-syntrophin [K24064]
117555534: LOW QUALITY PROTEIN: synaptopodin-2 [K24066]
117536888: myosin heavy chain, skeletal muscle, adult-like [K24220]
117539643: myosin heavy chain, fast skeletal muscle-like [K24220]
117548124: myosin heavy chain, fast skeletal muscle-like [K24220]
117548844: myosin heavy chain, fast skeletal muscle [K24220]
fhl3b (117536031): four and a half LIM domains protein 3b [K24414]
fhl3a (117557424): four and a half LIM domains protein 3 [K24414]
nrap (117544838): nebulin-related-anchoring protein isoform X1 [K24421]
117539547: myosin-binding protein H-like [K24494]
mybpha (117541722): myosin binding protein Ha [K24494]
myom2a (117535724): myomesin-2 isoform X1 [K24495]
myom2b (117536454): myomesin-2 isoform X1 [K24495]
myom1a (117542146): myomesin 1a (skelemin) isoform X1 [K24495]
myom1b (117544678): myomesin-1 isoform X1 [K24495]
myom3 (117557402): M-protein, striated muscle isoform X1 [K24495]
117539159: nebulette [K25865]
dtna (117558366): dystrobrevin alpha [K26998]
sgce (117563026): epsilon-sarcoglycan [K27061]
117561282: zeta-sarcoglycan [K27062]
xirp2b (117538398): xin actin-binding repeat-containing protein [K27381]
xirp2a (117546683): xin actin-binding repeat-containing protein [K27381]
xirp1 (117556631): xin actin-binding repeat-containing protein [K27381]
ckma (117553012): creatine kinase M-type [K27382; EC 2.7.3.2]
ckmb (117555604): creatine kinase M-type [K27382; EC 2.7.3.2]
117547850: filamin-C [K27393]
117551068: transmembrane protein 43 [K27488]

The pathway described above: Cytoskeleton in muscle cells - Gymnodraco acuticeps
KEGG pathway gacu04820
Class: Cellular Processes > Cell motility
